Pentose phosphate pathway in Parashewanella tropica MEBiC05444

Genome GCF_004358445.1 (Gammaproteobacteria); 7 of 8 orthologous groups present.

- Zwf, Glucose-6-phosphate dehydrogenase (COG0364; EC 1.1.1.49): E2H97_RS11800 (WP_133408632.1, 490 aa)
  D-glucose 6-phosphate + NADP(+) = 6-phospho-D-glucono-1,5-lactone + NADPH + H(+)
- Pgl, 6-phosphogluconolactonase (COG0363; EC 3.1.1.31): E2H97_RS10975 (WP_133407181.1, 259 aa), E2H97_RS11795 (WP_133407327.1, 233 aa)
  6-phospho-D-glucono-1,5-lactone + H2O = 6-phospho-D-gluconate + H(+)
- Gnd, 6-phosphogluconate dehydrogenase (COG0362; EC 1.1.1.44): E2H97_RS07385 (WP_133406554.1, 510 aa)
  6-phospho-D-gluconate + NADP(+) = D-ribulose 5-phosphate + CO2 + NADPH
- Rpe, Ribulose-5-phosphate 3-epimerase (COG0036; EC 5.1.3.1): E2H97_RS01850 (WP_133405544.1, 225 aa)
  D-ribulose 5-phosphate = D-xylulose 5-phosphate
- RpiA, Ribose 5-phosphate isomerase A (COG0120; EC 5.3.1.6): E2H97_RS14055 (WP_133407717.1, 219 aa)
  aldehydo-D-ribose 5-phosphate = D-ribulose 5-phosphate
- TktA, Transketolase (COG0021; EC 2.2.1.1): E2H97_RS02825 (WP_133405724.1, 664 aa)
  D-sedoheptulose 7-phosphate + D-glyceraldehyde 3-phosphate = aldehydo-D-ribose 5-phosphate + D-xylulose 5-phosphate
- TalB, Transaldolase (COG0176; EC 2.2.1.2): E2H97_RS05495 (WP_133406213.1, 318 aa)
  D-sedoheptulose 7-phosphate + D-glyceraldehyde 3-phosphate = D-erythrose 4-phosphate + beta-D-fructose 6-phosphate
Not found in this genome: RpiB (COG0698)
